Malonyl-CoA biosynthesis in Paenibacillus montanisoli

Class: Lipid metabolism. Proteins placed by automatic annotation (unreviewed entries).

Sub-pathway: malonyl-CoA from acetyl-CoA
Step 1 of 1: biotin carboxylase (EC 6.3.4.14). Genes: accC (DL346_13950, A0A328U8N5)
  N(6)-biotinyl-L-lysyl-[protein] + hydrogencarbonate + ATP = N(6)-carboxybiotinyl-L-lysyl-[protein] + ADP + phosphate + H(+) [RHEA:13501]
Step 1 of 1: acetyl-CoA carboxytransferase (EC 2.1.3.15). Genes: accD (DL346_19375, A0A328U0D6), accA (DL346_19380, A0A328U177)
  N(6)-carboxybiotinyl-L-lysyl-[protein] + acetyl-CoA = N(6)-biotinyl-L-lysyl-[protein] + malonyl-CoA [RHEA:54728]
